Lanosterol biosynthesis in Aspergillus nidulans FGSC A4

Class: Terpene metabolism. Proteins placed by automatic annotation (unreviewed entries).

Sub-pathway: lanosterol from farnesyl diphosphate
Step 1 of 3: squalene synthase (EC 2.5.1.21). Genes: ANIA_10396 (C8VHP8)
  2 (2E,6E)-farnesyl diphosphate + NADPH + H(+) = squalene + 2 diphosphate + NADP(+) [RHEA:32295]
  2 (2E,6E)-farnesyl diphosphate + NADH + H(+) = squalene + 2 diphosphate + NAD(+) [RHEA:32299]
Step 2 of 3: squalene monooxygenase (EC 1.14.14.17). Genes: ANIA_11008 (C8VDL8)
  squalene + reduced [NADPH--hemoprotein reductase] + O2 = (S)-2,3-epoxysqualene + oxidized [NADPH--hemoprotein reductase] + H2O + H(+) [RHEA:25282]
